Nonribosomal peptide structures - Chryseolinea soli
KEGG pathway chk01054
Organism: Chryseolinea soli (Prokaryotes > Bacteria > Bacteroidota > Chryseolinea)
Projected from a reference pathway through KEGG orthologs, so not all of it need apply to this organism.
Class: Metabolism > Metabolism of terpenoids and polyketides

Genes:
- D4L85_21505: hypothetical protein [K01779; EC 5.1.1.13]
